Pathway: Selenocompound metabolism - Ligilactobacillus salivarius CECT 5713
KEGG pathway lsi00450
Organism: Ligilactobacillus salivarius CECT 5713 (Prokaryotes > Bacteria > Bacilli > Ligilactobacillus)
The steps and any description are KEGG's general ones. This genome's genes are matched to them by orthology.
Class: Metabolism > Metabolism of other amino acids

## Reactions
* L-Selenocysteine => L-Alanine + Hydrogen selenide. L-Selenocysteine + Reduced acceptor <=> Hydrogen selenide + L-Alanine + Acceptor (R03599, EC 4.4.1.16). Catalysed by cysteine desulfurase / selenocysteine lyase: HN6_01629.
* L-Selenocystathionine => Selenohomocysteine. L-Selenocystathionine + H2O <=> Selenohomocysteine + Ammonia + Pyruvate (R04941, EC 4.4.1.13). Catalysed by cysteine-S-conjugate beta-lyase: metC (HN6_00023); cysteine-S-conjugate beta-lyase: HN6_00194, HN6_01246.
* L-Selenomethionine => Selenomethionyl-tRNA(Met). ATP + L-Selenomethionine + tRNA(Met) <=> AMP + Diphosphate + Selenomethionyl-tRNA(Met) (R04773, EC 6.1.1.10). Catalysed by methionyl-tRNA synthetase: metG (HN6_00220).
* Selenite => Hydrogen selenide. Hydrogen selenide + 3 NADP+ + 3 H2O <=> Selenite + 3 NADPH + 5 H+ (R03596, EC 1.8.1.9). Catalysed by thioredoxin reductase (NADPH): trxB (HN6_01442).
* Methylselenic acid => Methaneselenol. 2 NADPH + 2 H+ + Methylselenic acid <=> 2 NADP+ + 2 H2O + Methaneselenol (R09372, EC 1.8.1.9). Catalysed by thioredoxin reductase (NADPH): trxB.

## Compounds on the reference map, across all species
Protein; L-Alanine; Hydrogen selenide; Dimethyl selenide; Selenophosphoric acid; L-Selenomethionine; Selenomethionyl-tRNA(Met); Selenite; Adenylyl selenate; L-Selenocysteine; Se-Methyl-L-selenocysteine; Se-Methylselenomethionine; gamma-Glutamyl-Se-methylselenocysteine; Selenate; Selenohomocysteine; L-Selenocystathionine; Methaneselenol; L-Seryl-tRNA(Sec); L-Selenocysteinyl-tRNA(Sec); O-Phosphoseryl-tRNA(Sec); Selenodiglutathione; Glutathioselenol; Trimethylselenonium; 1-Methylseleno-N-acetyl-D-galactosamine; Methylselenic acid; Methylselenopyruvate; Methylselenocysteine Se-oxide
